One subsystem of AGORA2 Clostridium celatum DSM 1785, a genome-scale metabolic model of Clostridium celatum DSM 1785, version 2.01: 17 reactions and 29 genes.

1. 1-Pyrroline-4-hydroxy-2-carboxylate aminohydrolase (decyclizing), EC 3.5.4.22
   1-Pyrroline-4-hydroxy-2-carboxylate + H2O + H+ <-> 2,5-Dioxopentanoate + Ammonium  (cytosol)
   Genes: g.32222.CDS.183

2. acetylornithine transaminase, EC 2.6.1.11
   N(2)-acetyl-L-ornithine + 2-Oxoglutarate <-> 2-acetamido-5-oxopentanoate + L-glutamate  (cytosol)
   Genes: 545697.3.1027_7.peg

3. glutamate 5-kinase, EC 2.7.2.11
   ATP + L-glutamate -> ADP + L-Glutamate 5-phosphate  (cytosol)
   Genes: 545697.3.1045.peg

4. Glutamate-5-semialdehyde dehydrogenase, reversible, EC 1.2.1.41
   L-Glutamate 5-phosphate + H+ + NADPH <-> L-Glutamate 5-semialdehyde + NADP+ + phosphate  (cytosol)
   Genes: 545697.3.1043.peg or 545697.3.1044.peg

5. ornithine transacetylase, EC 2.3.1.35
   N(2)-acetyl-L-ornithine + L-glutamate <-> N-acetyl-L-glutamate(2-) + Ornithine  (cytosol)
   Genes: 545697.3.861_17.peg

6. acetylglutamate kinase, EC 2.7.2.8
   N-acetyl-L-glutamate(2-) + ATP -> N-acetyl-L-gamma-glutamyl phosphate(3-) + ADP  (cytosol)
   Genes: 545697.3.1028_19_1.peg

7. arginine decarboxylase, EC 4.1.1.19
   L-arginine + H+ -> agmatinium(2+) + CO2  (cytosol)
   Genes: g.32222.CDS.3011

8. Carbamate kinase
   ATP + CO2 + Ammonium -> ADP + Carbamoyl phosphate + 2 H+  (cytosol)
   Genes: g.32222.CDS.696

9. N-acetylornithine carbamoyltransferase, EC 2.1.3.9
   N(2)-acetyl-L-ornithine + Carbamoyl phosphate -> N-Acetyl-L-citrulline + phosphate  (cytosol)
   Genes: 545697.3.peg.1031 or 545697.3.peg.860

10. L-Erythro-4-Hydroxyglutamate:2-Oxoglutarate Aminotransferase, EC 2.6.1.1
   2-Oxoglutarate + erythro-4-hydroxy-L-glutamate(1-) -> 4-hydroxy-2-oxoglutarate(2-) + L-glutamate  (cytosol)
   Genes: g.32222.CDS.640 or g.32222.CDS.1080 or g.32222.CDS.3308 or g.32222.CDS.1192 or g.32222.CDS.503 or g.32222.CDS.2018

11. 2-dehydro-3-deoxy-phosphogluconate aldolase, EC 4.1.2.14
   4-hydroxy-2-oxoglutarate(2-) <-> glyoxylate + Pyruvate  (cytosol)
   Genes: ((g.32222.CDS.1994) and (g.32222.CDS.1994)) or ((g.32222.CDS.1994))

12. gamma-glutamyl-gamma aminobutyric acid dehydrogenase, EC 1.2.1.-
   gamma-glutamyl-gamma-butyraldehyde + H2O + NADP+ <-> gamma-glutamyl-gamma aminobutyric acid + 2 H+ + NADPH  (cytosol)
   Genes: g.32222.CDS.2113

13. Gamma-glutamyl-gamma aminobutyric acid dehydrogenase, NAD, EC 1.2.1.-
   gamma-glutamyl-gamma-butyraldehyde + H2O + NAD+ <-> gamma-glutamyl-gamma aminobutyric acid + 2 H+ + NADH  (cytosol)
   Genes: g.32222.CDS.2113

14. methylthioadenosine nucleosidase, EC 3.2.2.16
   5-Methylthioadenosine + H2O -> 5-Methylthio-D-ribose + Adenine  (cytosol)
   Genes: (g.32222.CDS.2627 or g.32222.CDS.873) and (g.32222.CDS.2627 or g.32222.CDS.873)

15. L-ProlineNADP+ 5-oxidoreductase, EC 1.5.1.2
   NADP+ + L-proline <-> 1-Pyrroline-5-carboxylate + 2 H+ + NADPH  (cytosol)
   Genes: 545697.3.peg.111

16. L-ProlineNAD+ 5-Oxidoreductase, EC 1.5.1.2, 1.5.99.8
   NAD+ + L-proline -> 1-Pyrroline-5-carboxylate + 2 H+ + NADH  (cytosol)
   Genes: g.32222.CDS.868

17. urease, EC 3.5.1.5
   H2O + 2 H+ + Urea -> CO2 + 2 Ammonium  (cytosol)
   Genes: ((g.32222.CDS.2939) and (g.32222.CDS.2879) and (g.32222.CDS.2780)) or ((g.32222.CDS.2053) and (g.32222.CDS.2066) and (g.32222.CDS.2200))

Genes: g.32222.CDS.183, 545697.3.1028_19_1.peg, 545697.3.peg.1031, 545697.3.peg.860, 545697.3.1027_7.peg, g.32222.CDS.3011, g.32222.CDS.696, g.32222.CDS.1994, g.32222.CDS.640, g.32222.CDS.1080, g.32222.CDS.3308, g.32222.CDS.1192, g.32222.CDS.503, g.32222.CDS.2018, 545697.3.1043.peg, 545697.3.1044.peg, g.32222.CDS.2113, 545697.3.1045.peg, g.32222.CDS.2627, g.32222.CDS.873, 545697.3.861_17.peg, 545697.3.peg.111, g.32222.CDS.868, g.32222.CDS.2939, g.32222.CDS.2879, g.32222.CDS.2780, g.32222.CDS.2053, g.32222.CDS.2066, g.32222.CDS.2200

Subsystem: Arginine and proline metabolism